# RNA degradation - Wallemia mellicola
KEGG pathway wse03018
Organism: Wallemia mellicola (Eukaryotes > Fungi > Basidiomycetes > Wallemiomycetes)
Genes are placed on KEGG's reference pathway by orthology. The organism may not use every step.
Only part of this genome's gene assignments is listed here.
Class: Genetic Information Processing > Folding, sorting and degradation

[Interactions and regulation (reference wiring, genes placed by orthology)]
  WALSEDRAFT_31844 [PAN2] binds WALSEDRAFT_14124 [PAN3].
  WALSEDRAFT_58249 [PABPC] activates WALSEDRAFT_14124 [PAN3] by binding.

[Genes]
  WALSEDRAFT_34019: 6-phosphofructokinase [K00850; EC 2.7.1.11]
  WALSEDRAFT_35295: enolase [K01689; EC 4.2.1.11]
  WALSEDRAFT_19657: Nucleotidyltransferase [K03514; EC 2.7.7.19]
  WALSEDRAFT_22224: putative heat-shock protein hsp60 [K04077; EC 5.6.1.7]
  WALSEDRAFT_31844: hypothetical protein [K12571; EC 3.1.13.4]
  WALSEDRAFT_14124: hypothetical protein [K12572]
  WALSEDRAFT_61576: hypothetical protein [K12580]
  WALSEDRAFT_61549: HIT-like protein [K12584; EC 3.6.1.59]
  WALSEDRAFT_59599: ribosomal protein S5 domain 2-like protein [K12587]
  WALSEDRAFT_70839: antiviral helicase [K12598; EC 5.6.2.6]
  WALSEDRAFT_59945: antiviral helicase [K12599; EC 5.6.2.6]
  WALSEDRAFT_60491: glucose-repressible alcohol dehydrogenase transcriptional effector [K12603; EC 3.1.13.4]
  WALSEDRAFT_32400: Not1-domain-containing protein [K12604]
  WALSEDRAFT_59838: P-loop containing nucleoside triphosphate hydrolase protein [K12608]
  WALSEDRAFT_56933: hypothetical protein [K12609]
  WALSEDRAFT_50472: DCP2-domain-containing protein [K12613; EC 3.6.1.62]
  WALSEDRAFT_36734: DEAD-domain-containing protein [K12614; EC 5.6.2.7]
  WALSEDRAFT_61480: hypothetical protein [K12617]
  WALSEDRAFT_48643: LSM-domain-containing protein [K12624]
  WALSEDRAFT_68586: U6 snRNA-associated Sm-like protein LSm6 [K12625]
  WALSEDRAFT_58249: hypothetical protein [K13126]
  WALSEDRAFT_60304: P-loop containing nucleoside triphosphate hydrolase protein [K14442; EC 5.6.2.6]
